Regulon: F511_40275 targets
Species: Dorcoceras hygrometricum
Database: PlantRegMap
Method: promoter scan with the factor's binding motif, no further support

Genes with the motif in their promoter (484):
F511_07108, F511_16252, F511_38703, F511_35597, F511_40150, F511_18589, F511_40948, F511_02432, F511_43348, F511_06253, F511_21475, F511_37054, F511_24867, F511_15278, F511_22493, F511_43948, F511_10232, F511_13551, F511_29735, F511_03808, F511_16085, F511_37063, F511_36873, F511_20392, F511_29438,
F511_41631, F511_42011, F511_18760, F511_32202, F511_02465, F511_08178, F511_00127, F511_31427, F511_26584, F511_01278, F511_10925, F511_41507, F511_26271, F511_20918, F511_40982, F511_15050, F511_15636, F511_05154, F511_03120, F511_07825, F511_13945, F511_04406, F511_46973, F511_01006, F511_27542,
F511_06741, F511_32230, F511_39767, F511_08406, F511_20939, F511_38746, F511_13226, F511_22982, F511_05798, F511_36225, F511_14662, F511_00759, F511_31330, F511_45916, F511_42380, F511_40660, F511_18670, F511_01519, F511_29915, F511_13347, F511_29609, F511_12975, F511_18630, F511_17391, F511_44971,
F511_23080, F511_26589, F511_31761, F511_19416, F511_06723, F511_39118, F511_38686, F511_05582, F511_10520, F511_30609, F511_24824, F511_03795, F511_29780, F511_06075, F511_16328, F511_40367, F511_44332, F511_12937, F511_00307, F511_27054, F511_11934, F511_26736, F511_24355, F511_35231, F511_27644,
F511_01885, F511_44545, F511_26063, F511_11610, F511_27810, F511_31174, F511_00506, F511_14634, F511_18638, F511_26320, F511_25169, F511_12533, F511_28572, F511_16441, F511_38460, F511_29111, F511_37351, F511_03531, F511_08894, F511_05934, F511_29591, F511_08252, F511_03383, F511_14340, F511_28833,
F511_09725, F511_01238, F511_38717, F511_26664, F511_16570, F511_08262, F511_22595, F511_34746, F511_13344, F511_01126, F511_06118, F511_32516, F511_38094, F511_20840, F511_42581, F511_42308, F511_31066, F511_15966, F511_29632, F511_11434, F511_06051, F511_36616, F511_34006, F511_41551, F511_29852,
F511_38689, F511_33468, F511_10085, F511_05431, F511_43863, F511_08224, F511_14818, F511_02944, F511_25759, F511_19015, F511_34814, F511_08548, F511_41304, F511_10686, F511_22687, F511_15405, F511_16131, F511_13307, F511_05706, F511_19033, F511_03888, F511_38415, F511_36478, F511_44153, F511_45361,
F511_07725, F511_17627, F511_02574, F511_18835, F511_28942, F511_24170, F511_35542, F511_15527, F511_18528, F511_06683, F511_33168, F511_25682, F511_34021, F511_23889, F511_20767, F511_17061, F511_20359, F511_42892, F511_29777, F511_16400, F511_02949, F511_42733, F511_42357, F511_35430, F511_00653,
F511_38035, F511_05079, F511_00893, F511_20352, F511_35885, F511_03247, F511_11039, F511_44114, F511_44862, F511_43246, F511_38963, F511_07470, F511_20692, F511_11153, F511_14723, F511_05990, F511_09197, F511_08472, F511_26424, F511_14682, F511_03940, F511_10474, F511_24212, F511_29246, F511_22300,
F511_03683, F511_22342, F511_14420, F511_04254, F511_20670, F511_05581, F511_39594, F511_10700, F511_15726, F511_04044, F511_35958, F511_09319, F511_28470, F511_18778, F511_05932, F511_04992, F511_41478, F511_26815, F511_13343, F511_05419, F511_36079, F511_34143, F511_24271, F511_10751, F511_16240,
F511_20950, F511_07697, F511_01906, F511_37680, F511_11719, F511_33913, F511_30120, F511_12721, F511_17562, F511_04767, F511_24498, F511_07724, F511_01504, F511_26032, F511_09743, F511_30015, F511_08261, F511_02040, F511_35193, F511_13713, F511_45806, F511_10798, F511_18583, F511_18927, F511_09671,
F511_31328, F511_11937, F511_16165, F511_00684, F511_04021, F511_03789, F511_08566, F511_35508, F511_11801, F511_01232, F511_35005, F511_25568, F511_39672, F511_27012, F511_10037, F511_44057, F511_18849, F511_07549, F511_12758, F511_42889, F511_09613, F511_07164, F511_34711, F511_33107, F511_42365,
F511_42721, F511_23156, F511_05283, F511_10690, F511_44415, F511_10465, F511_11276, F511_10331, F511_14311, F511_36500, F511_14635, F511_21369, F511_38296, F511_35548, F511_15162, F511_04609, F511_03307, F511_18285, F511_06628, F511_22014, F511_09711, F511_13457, F511_43370, F511_06555, F511_08205,
F511_21704, F511_17374, F511_05169, F511_08452, F511_10577, F511_03218, F511_18516, F511_25598, F511_25132, F511_33771, F511_02303, F511_05595, F511_37650, F511_19904, F511_19345, F511_10699, F511_22022, F511_05312, F511_06398, F511_01181, F511_08402, F511_00387, F511_37548, F511_38423, F511_06528,
F511_13002, F511_15476, F511_05171, F511_12730, F511_32299, F511_11746, F511_12071, F511_10460, F511_04098, F511_18798, F511_33744, F511_32527, F511_42205, F511_41405, F511_05036, F511_38233, F511_29555, F511_02777, F511_12104, F511_10631, F511_30751, F511_13110, F511_01611, F511_09655, F511_28549,
F511_44567, F511_00197, F511_34017, F511_05025, F511_20482, F511_36591, F511_20671, F511_24778, F511_16352, F511_36901, F511_35625, F511_31135, F511_00959, F511_20862, F511_29691, F511_04505, F511_34880, F511_05338, F511_24994, F511_37663, F511_11432, F511_40942, F511_38040, F511_38325, F511_16904,
F511_34811, F511_03169, F511_36904, F511_36780, F511_10025, F511_10889, F511_34449, F511_20847, F511_06771, F511_45403, F511_04457, F511_11415, F511_33412, F511_20694, F511_25787, F511_02818, F511_15799, F511_31745, F511_10621, F511_47069, F511_01895, F511_43270, F511_12686, F511_24215, F511_03269,
F511_43551, F511_16234, F511_05996, F511_34801, F511_29092, F511_15974, F511_00269, F511_01269, F511_37764, F511_19620, F511_07314, F511_08372, F511_15524, F511_13351, F511_35672, F511_18089, F511_01061, F511_25905, F511_14821, F511_12066, F511_41648, F511_05231, F511_22018, F511_00346, F511_23570,
F511_21566, F511_08370, F511_01527, F511_31687, F511_15530, F511_12132, F511_02705, F511_19553, F511_39289, F511_39637, F511_05849, F511_25101, F511_26535, F511_41262, F511_10322, F511_21033, F511_04283, F511_02841, F511_36775, F511_12088, F511_03333, F511_23258, F511_21436, F511_41285, F511_30854,
F511_33723, F511_10785, F511_03123, F511_12682, F511_09298, F511_17709, F511_18801, F511_24217, F511_39197
